Organism: Atlantibacter hermannii NBRC 105704. Proteins placed by automatic annotation (unreviewed entries).

Sub-pathway: lipid IV(A) from (3R)-3-hydroxytetradecanoyl-[acyl-carrier-protein] and UDP-N-acetyl-alpha-D-glucosamine
Step 1 of 6: acyl-[acyl-carrier-protein]--UDP-N-acetylglucosamine O-acyltransferase (EC 2.3.1.129). Genes: lpxA (EH105704_09_00950, H5V4G2)
  a (3R)-hydroxyacyl-[ACP] + UDP-N-acetyl-alpha-D-glucosamine = a UDP-3-O-[(3R)-3-hydroxyacyl]-N-acetyl-alpha-D-glucosamine + holo-[ACP] [RHEA:67812]
Step 2 of 6: UDP-3-O-acyl-N-acetylglucosamine deacetylase (EC 3.5.1.108). Genes: lpxC (EH105704_02_03470, H5V010)
  a UDP-3-O-[(3R)-3-hydroxyacyl]-N-acetyl-alpha-D-glucosamine + H2O = a UDP-3-O-[(3R)-3-hydroxyacyl]-alpha-D-glucosamine + acetate [RHEA:67816]
Step 3 of 6: UDP-3-O-(3-hydroxymyristoyl)glucosamine N-acyltransferase (EC 2.3.1.191). Genes: lpxD (EH105704_09_00930, H5V4G0)
  a UDP-3-O-[(3R)-3-hydroxyacyl]-alpha-D-glucosamine + a (3R)-hydroxyacyl-[ACP] = a UDP-2-N,3-O-bis[(3R)-3-hydroxyacyl]-alpha-D-glucosamine + holo-[ACP] + H(+) [RHEA:53836]
  UDP-3-O-[(3R)-3-hydroxytetradecanoyl]-alpha-D-glucosamine + (3R)-hydroxytetradecanoyl-[ACP] = UDP-2-N,3-O-bis[(3R)-3-hydroxytetradecanoyl]-alpha-D-glucosamine + holo-[ACP] + H(+) [RHEA:17817]
Step 4 of 6: UDP-2,3-diacylglucosamine diphosphatase (EC 3.6.1.54). Genes: lpxH (EH105704_29_00100, H5V7Y7)
  UDP-2-N,3-O-bis[(3R)-3-hydroxytetradecanoyl]-alpha-D-glucosamine + H2O = 2-N,3-O-bis[(3R)-3-hydroxytetradecanoyl]-alpha-D-glucosaminyl 1-phosphate + UMP + 2 H(+) [RHEA:25213]
Step 5 of 6: lipid-A-disaccharide synthase (EC 2.4.1.182). Genes: lpxB (EH105704_09_00960, H5V4G3)
  a lipid X + a UDP-2-N,3-O-bis[(3R)-3-hydroxyacyl]-alpha-D-glucosamine = a lipid A disaccharide + UDP + H(+) [RHEA:67828]
  2-N,3-O-bis[(3R)-3-hydroxytetradecanoyl]-alpha-D-glucosaminyl 1-phosphate + UDP-2-N,3-O-bis[(3R)-3-hydroxytetradecanoyl]-alpha-D-glucosamine = lipid A disaccharide (E. coli) + UDP + H(+) [RHEA:22668]
Step 6 of 6: tetraacyldisaccharide 4'-kinase (EC 2.7.1.130). Genes: lpxK (EH105704_01_04670, H5UX26)
  a lipid A disaccharide + ATP = a lipid IVA + ADP + H(+) [RHEA:67840]

Pathway: lipid IV(A) biosynthesis (glycolipid biosynthesis) in Atlantibacter hermannii NBRC 105704.
